Purine nucleoside salvage in Bacillus gobiensis

Class: Purine metabolism. Proteins placed by automatic annotation (unreviewed entries).

Member: purine-nucleoside phosphorylase (EC 2.4.2.1). Genes: AM592_07635 (A0A0M4G8G3)
  a purine 2'-deoxy-D-ribonucleoside + phosphate = a purine nucleobase + 2-deoxy-alpha-D-ribose 1-phosphate [RHEA:36431]
